Organism: Musa acuminata
Source: BananaCyc enzyme list, placed on PMN pathways by enzyme name (computationally predicted pathway/genome database)

Steps:
1. S-methyl-5-thio-α-D-ribose 1-phosphate => 5-(methylsulfanyl)-ribulose 1-phosphate (EC 5.3.1.23)
   enzyme: 5-methylthioribose-1-phosphate isomerase, encoded by MA06_G30890
2. 5-(methylsulfanyl)-ribulose 1-phosphate => 5-(methylsulfanyl)-2,3-dioxopentyl 1-phosphate + H2O (EC 4.2.1.109)
   enzyme: methylthioribulose-1-phosphate dehydratase, encoded by MA06_G22100, MA06_G29410
3. 5-(methylsulfanyl)-2,3-dioxopentyl 1-phosphate => H+ + 2-hydroxy-5-(methylsulfanyl)-3-oxopent-1-enyl 1-phosphate (EC 5.3.2.5)
   enzyme: 2,3-diketo-5-methylthio-1-phosphopentane enolase, encoded by MA06_G22100
4. 2-hydroxy-5-(methylsulfanyl)-3-oxopent-1-enyl 1-phosphate + H2O => 1,2-dihydroxy-5-(methylsulfanyl)pent-1-en-3-one + phosphate (EC 3.1.3.87)
   enzyme: 2-hydroxy-3-keto-5-methylthiopentenyl-1- phosphate phosphatase, encoded by MA06_G22100
5. 1,2-dihydroxy-5-(methylsulfanyl)pent-1-en-3-one + dioxygen => H+ + 4-(methylsulfanyl)-2-oxobutanoate + formate (EC 1.13.11.54)
   enzyme: 1,2-dihydroxy-5-(methylthio)pent-1-en-3-one:oxygen oxidoreductase (formate-forming), encoded by MA01_G07630, MA02_G10770, MA07_G27160, MA04_G10650
6. 2-oxoglutaramate + L-methionine <=> L-glutamine + 4-(methylsulfanyl)-2-oxobutanoate (EC 2.6.1)
   enzyme: 2-oxo-4-methylthiobutanoate-glutamine aminotransferase, encoded by MA08_G23080, MA05_G05490
7. 2-oxoglutaramate + H2O => 2-oxoglutarate + ammonium (EC 3.5.1.3, 3.5.1.111)
   no enzyme is linked to this step in the database

Genes (9): MA06_G30890, MA06_G22100, MA06_G29410, MA01_G07630, MA02_G10770, MA07_G27160, MA04_G10650, MA08_G23080, MA05_G05490

Pathway name: S-methyl-5-thio-α-D-ribose 1-phosphate degradation I

Identifier: PWY-4361
Pathway class: S-methyl-5-thio-α-D-ribose 1-phosphate Degradation
Part of: L-methionine salvage cycle II (plants)
Linked pathways: S-methyl-5-thio-α-D-ribose 1-phosphate -> S-methyl-5'-thioadenosine degradation II; L-methionine -> S-adenosyl-L-methionine biosynthesis

Summary (from the reference record of this pathway):
General Background Polyamines, organic molecules with multiple amino groups, are critical for proper regulation of the cell cycle, and are synthesized in large amounts in rapidly growing cells. During polyamine synthesis L-methionine is consumed through the utilization of S-adenosyl-L-methionine (SAM), in a reaction that releases S-methyl-5'-thioadenosine (MTA) (see the pathway spermidine biosynthesis I for an example). MTA is a strong inhibitor of polyamine biosynthesis and transmethylation reactions, and its concentration is tightly regulated. This control is achieved through the methionine salvage I (bacteria and plants) pathway, where MTA is recycled through a series of reactions that convert its 5-methylthio-D-ribose moiety to L-methionine. About This Pathway The methionine salvage pathway is found in a wide variety of organisms, including bacteria, protozoa, plants and mammals. It has been partially characterized for a number of organisms, including rat [PMID 7852397, 7068632, 7007366], plants, yeast [PMID 3906034], bacteria and protozal parasites [PMID 8585735, 11443076]. The best characterized pathway is from the Gram-negative bacterium Klebsiella pneumoniae [PMID 8694776, 11371200, 9880484, 7852397, 8227039]. However, the initial steps of the methionine salvage pathway, between S-methyl-5'-thioadenosine (MTA) and 5-methylthioribulose-1-phosphate (MTRP), are different between microorganisms (such as the bacteria Klebsiella pneumoniae [PMID 8694776] and Bacillus subtilis [PMID 12022921]), protozoa (such as Giardia intestinalis and Plasmodium falciparum [PMID 2854458]) and mammalian cells. This pathway shows the methionine salvage pathway utilized by most bacteria. In all cases, MTRP is subsequently recycled to L-methionine by the same route. This metabolic differences in the first step of the pathway are being exploited for developing new drugs targeted against pathogenic microorganisms that utilize the MTA nucleosidase-MTR kinase pathway [PMID 2854458, 2153115, 1929327]. MTRP is coverted to 5-(methylthio)-2,3-dioxopentyl phosphate by the extraction of a water molecule, and the later is converted to 1,2-dihydroxy-5-(methylthio)pent-1-en-3-one by the enzyme 2,3-diketo-5-methylthiopentyl-1-phosphate enolase, which at least in some strains, such as Bacillus subtilis, is a member of the RubisCO protein family [PMID 17352497]. 1,2-dihydroxy-5-(methylthio)pent-1-en-3-one can be oxidized to 2-oxo-4-methylthiobutanoate (KMTB) non-enzymatically in the presence of air [PMID 7852397]. However, in the cell this reaction is catalyzed by the enzyme acireductone dioxygenase [Ni(II)-requiring] [PMID 11371200, 9880484]. It is yet unknown whether the non-enzymatic reaction occurs in vivo [PMID 7852397]. 1,2-dihydroxy-5-(methylthio)pent-1-en-3-one can also be oxidized to formate and 3-S-methylmercaptopropionate, which is a shunt of the methionine salvage pathway (see methylthiopropionate biosynthesis) [PMID 11371200, 9880484, 7852397]. Interestingly, the two reactions are catalyzed by enzymes that share a common polypeptide sequence and differ only in the metal ion present. The Fe-ARD enzyme catalyzes the conversion to 2-oxo-4-methylthiobutanoate, while the Ni-ARD enzyme produces 3-S-methylmercaptopropionate [PMID 12022880]. The purpose of this off-pathway reaction is yet unknown; it may, however, provide a mechanism for regulating L-methionine levels in vivo [PMID 11371200]. This Pathway in Plants: In plants, this methionine recycling pathway is known as the MTA or Yang Cycle. While studying the production of ethylene in apple fruit tissue, Baur and Yang noted that, although methionine was in quantities sufficient for the production of ethylene only for a few hours, ethylene was being produced for months. Since no volatile sulfur was detected, it was postulated that it was recycled to replenish the methionine pool. It was later shown that the methylthio group of MTA was recycled to methionine via 5'-methylthioribose (MTR) and 5'-methylthioribose-1-phosphate (MTR-1-P). It was initially thought that this methylthio group was transferred to a four carbon acceptor molecule such as homoserine to regenerate methionine. Later studies however showed that in plants, like in yeast cells, rat liver and bacterial extracts, the ribose moiety of MTA was also incorporated into the 2-aminobutyrate moiety of methionine. In animals, MTA is also recycled to methionine but not through the production of MTR. Instead, MTA is phosphorolytically cleaved by MTA phosphorylase (EC 2.4.2.28) to yield MTR-1-P. Although the participation of α-keto-γ-methylthiobutyric acid (KMB) as an intermediate in the Yang Cycle has been demonstrated in avocado extracts, little is known of the exact nature of the intermediates involved in the rest of the cycle. Key Notes on the plant Enzymes: Few enzymes have been characterized in plants for this pathway, and even fewer have been characterized with nucleic and/or protein sequences. The section of the pathway from SAM to MTR is fairly well characterized with enzymes purified from several species: methionine-adenosyltransferases (SAM), ACC synthases, MTA nucleosidases and MTR kinases. The latter part of the pathway, leading to the formation of KMB, has proven elusive. The conversion of KMB to methionine appears to occur rapidly as KMB does not seem to accumulate in plants. Recently, an enzyme from rice catalyzing the Fe2+-acireductone dioxygenase step (EC 1.13.11.54) has been isolated. This enzyme appears to have a preference for Fe2+ rather than Ni2+ suggesting the enzyme might be involved mostly in the methionine salvage I (bacteria and plants) rather than the shunt pathway producing the cytotoxic compound 3-S-methylthiopropionate (methylthiopropionate biosynthesis) [PMID 16297065]. Review: [PMID 19946895]
